# Fructose and mannose metabolism - Mycoplasma parvum
KEGG pathway mpv00051
Organism: Mycoplasma parvum (Prokaryotes > Bacteria > Mycoplasmatota > Mycoplasma)
Projected from a reference pathway through KEGG orthologs, so not all of it need apply to this organism.
Only part of this genome's gene assignments is listed here.
Class: Metabolism > Carbohydrate metabolism

Reactions
- D-Mannose 6-phosphate <=> D-Mannose 1-phosphate (R01818, EC 5.4.2.8). Catalysed by phosphomannomutase: PRV_01120.
- D-Fructose 6-phosphate => D-Fructose 1,6-bisphosphate. ATP + D-Fructose 6-phosphate <=> ADP + D-Fructose 1,6-bisphosphate (R00756, EC 2.7.1.11). Catalysed by 6-phosphofructokinase 1: PRV_02130.
- D-Fructose 1,6-bisphosphate <=> D-Glyceraldehyde 3-phosphate. D-Fructose 1,6-bisphosphate <=> Glycerone phosphate + D-Glyceraldehyde 3-phosphate (R01068, EC 4.1.2.13). Catalysed by fructose-bisphosphate aldolase, class II: PRV_01460.
- D-Glyceraldehyde 3-phosphate <=> Glycerone phosphate (R01015, EC 5.3.1.1). Catalysed by triosephosphate isomerase (TIM): PRV_02845.
- D-Fructose 1-phosphate <=> Glycerone phosphate + D-Glyceraldehyde (R02568, EC 4.1.2.13). Catalysed by fructose-bisphosphate aldolase, class II: PRV_01460.
